Organism: Bipolaris maydis ATCC 48331. Proteins placed by automatic annotation (unreviewed entries).

Sub-pathway: S-methyl-5-thio-alpha-D-ribose 1-phosphate from S-methyl-5'-thioadenosine (phosphorylase route)
Step 1 of 1: S-methyl-5'-thioadenosine phosphorylase (EC 2.4.2.28). Genes: COCC4DRAFT_154798 (N4X0S0)
  S-methyl-5'-thioadenosine + phosphate = 5-(methylsulfanyl)-alpha-D-ribose 1-phosphate + adenine [RHEA:11852]

Sub-pathway: L-methionine from S-methyl-5-thio-alpha-D-ribose 1-phosphate
Step 1 of 6: S-methyl-5-thioribose-1-phosphate isomerase (EC 5.3.1.23). Genes: MRI1 (COCC4DRAFT_31803, N4X2K7)
  5-(methylsulfanyl)-alpha-D-ribose 1-phosphate = 5-(methylsulfanyl)-D-ribulose 1-phosphate [RHEA:19989]
Step 2 of 6: methylthioribulose 1-phosphate dehydratase (EC 4.2.1.109). Genes: MDE1 (COCC4DRAFT_30939, N4XG60)
  5-(methylsulfanyl)-D-ribulose 1-phosphate = 5-methylsulfanyl-2,3-dioxopentyl phosphate + H2O [RHEA:15549]
Step 5 of 6: acireductone dioxygenase (Ni(2+)-requiring) (EC 1.13.11.53); acireductone dioxygenase (Fe(2+)-requiring) (EC 1.13.11.54). Genes: ADI1 (COCC4DRAFT_201610, N4X259)
  1,2-dihydroxy-5-(methylsulfanyl)pent-1-en-3-one + O2 = 3-(methylsulfanyl)propanoate + CO + formate + 2 H(+) [RHEA:14161]
  1,2-dihydroxy-5-(methylsulfanyl)pent-1-en-3-one + O2 = 4-methylsulfanyl-2-oxobutanoate + formate + 2 H(+) [RHEA:24504]

Pathway: L-methionine biosynthesis via salvage pathway (amino-acid biosynthesis) in Bipolaris maydis ATCC 48331.
